Transition from vegetative to reproductive shoot apical meristem

Organism: Humulus lupulus var. lupulus
Source: Plant Reactome R-HLP-8934257; GO: inflorescence development (GO:0010229)

Inferred computationally, by protein orthology, from the curated rice pathway; names of forms and residue numbers follow that pathway's proteins.

Parent pathway: Inflorescence development

Steps (the source gives no order):

Reaction 1: Expression of MADS14
Outputs: Homologues of MADS15
Location: nucleoplasm
Where:
  Homologues of MADS15 = any of HUMLU_pri_000025F.g88.t2, HUMLU_pri_005516F.g3.t1, HUMLU_pri_006412F.g5.t1

Reaction 2: Expression of MADS15
Outputs: Homologues of MADS15
Location: nucleoplasm
Activated by: FAC (Hd3a:14-3-3:FD1) | FAC (RFT1:14-3-3:FD1)
Where:
  FAC (Hd3a:14-3-3:FD1) = complex of 2 Ghost homologue of Phosphorylated FD1, Hd3a:14-3-3 tetramer
  Hd3a:14-3-3 tetramer = complex of 2 Homologues of Hd3a, 2 Homologues of GF14C
  Homologues of Hd3a = any of HUMLU_pri_001424F.g20.t1, HUMLU_pri_006711F.g6.t1, HUMLU_pri_006271F.g5.t1, HUMLU_pri_001424F.g29.t2
  Homologues of GF14C = any of HUMLU_pri_001176F.g11.t1, HUMLU_pri_004529F.g17.t1
  FAC (RFT1:14-3-3:FD1) = complex of Hd3a:14-3-3 tetramer, 2 Ghost homologue of Phosphorylated FD1 at S192

Reaction 3: Translocation of Hd3a:14-3-3 tetramer
Hd3a:GF14C heterotetramer [cytosol] → Hd3a:14-3-3 tetramer [nucleoplasm]
Where:
  Hd3a:GF14C heterotetramer = complex of 2 Homologues of 14-3-3 (LOC_Os03g50290), 2 Homologues of Hd3a
  Homologues of 14-3-3 (LOC_Os03g50290) = any of HUMLU_pri_001176F.g11.t1, HUMLU_pri_004529F.g17.t1

Reaction 4: Translocation of RFT1:14-3-3 tetramer
Hd3a:GF14C heterotetramer [cytosol] → Hd3a:14-3-3 tetramer [nucleoplasm]

Members (9): HUMLU_pri_000025F.g88.t2, HUMLU_pri_001176F.g11.t1, HUMLU_pri_001424F.g20.t1, HUMLU_pri_001424F.g29.t2, HUMLU_pri_004529F.g17.t1, HUMLU_pri_005516F.g3.t1, HUMLU_pri_006271F.g5.t1, HUMLU_pri_006412F.g5.t1, HUMLU_pri_006711F.g6.t1